Organism: Granulibacter bethesdensis CGDNIH1. Proteins placed by automatic annotation (unreviewed entries).

Sub-pathway: glutathione from L-cysteine and L-glutamate
Step 2 of 2: glutathione synthase (EC 6.3.2.3). Genes: gshB (GbCGDNIH1_0112, Q0BVZ2)
  gamma-L-glutamyl-L-cysteine + glycine + ATP = glutathione + ADP + phosphate + H(+) [RHEA:13557]

Pathway: glutathione biosynthesis (sulfur metabolism) in Granulibacter bethesdensis CGDNIH1.
